Organism: Alginatibacterium sediminis. Proteins placed by automatic annotation (unreviewed entries).

Other members. Genes: DBZ36_09485 (A0A420ED81)

Pathway: L-phenylalanine biosynthesis (amino-acid biosynthesis) in Alginatibacterium sediminis.
